Organism: Leptothrix cholodnii SP-6. Proteins placed by automatic annotation (unreviewed entries).

Sub-pathway: UDP from UMP (UMPK route)
Step 1 of 1: UMP kinase (EC 2.7.4.22). Genes: pyrH (Lcho_2848, B1XXJ3)
  UMP + ATP = UDP + ADP [RHEA:24400]

Pathway: CTP biosynthesis via de novo pathway (pyrimidine metabolism) in Leptothrix cholodnii SP-6.
